Organism: Solanum tuberosum
Source: MapMan bin assignment (Mercator4 v7, UniTato)

*(UFM1) (2):
Soltu.DM.08G021230 Soltu.DM.12G004260

E1 enzyme *(UBA5) (1):
Soltu.DM.03G024720

E2 enzyme *(UFC1) (1):
Soltu.DM.04G031590

E3 ligase activity (2):
Soltu.DM.03G008440, Soltu.DM.11G026380

Substrate adaptor *(DDRGK1) (1):
Soltu.DM.10G001620

MapMan bin: Protein homeostasis > ubiquitin-proteasome system > ubiquitin-fold protein conjugation > UFM conjugation
Identifier: 19.2.2.6
Parent bin: Protein homeostasis > ubiquitin-proteasome system > ubiquitin-fold protein conjugation
Child terms with annotated genes: Protein homeostasis > ubiquitin-proteasome system > ubiquitin-fold protein conjugation > UFM conjugation > UFM ubiquitin-fold protein *(UFM1) (2); Protein homeostasis > ubiquitin-proteasome system > ubiquitin-fold protein conjugation > UFM conjugation > E1 UFM-ubiquitin-activating enzyme *(UBA5) (1); Protein homeostasis > ubiquitin-proteasome system > ubiquitin-fold protein conjugation > UFM conjugation > E2 UFM ubiquitin-conjugating enzyme *(UFC1) (1); Protein homeostasis > ubiquitin-proteasome system > ubiquitin-fold protein conjugation > UFM conjugation > E3 UFM ubiquitin ligase activity (2); Protein homeostasis > ubiquitin-proteasome system > ubiquitin-fold protein conjugation > UFM conjugation > substrate adaptor protein *(DDRGK1) (1)
